UDP-alpha-D-xylose biosynthesis in Rhodobium orientis

Class: Nucleotide-sugar biosynthesis. Proteins placed by automatic annotation (unreviewed entries).

Other members. Genes: CH339_10280 (A0A327JQ44)
